Pathway: Lipopolysaccharide biosynthesis - Hyphococcus flavus
KEGG pathway hfl00540
Organism: Hyphococcus flavus (Prokaryotes > Bacteria > Alphaproteobacteria > Hyphococcus)
Genes are placed on KEGG's reference pathway by orthology. The organism may not use every step.
Class: Metabolism > Glycan biosynthesis and metabolism

Lipopolysaccharide (LPS) is the major component of the outer membrane of Gram-negative bacteria consisting of three domains: a hydrophobic anchor called lipid A, a non-repeating core oligosaccharide (OS) and a repetitive glycan polymer called O-antigen or O-polysaccharide (O-PS). The enzymes for the biosynthesis of lipid A are well conserved among Gram-negative bacterial species. The core OS connecting lipid A with O-antigen is divided into inner and outer parts. Five core types, K-12 and R1-R4, are identified in Escherichia coli, with the common inner part composed of Kdo (ketodeoxyoctulosonic acid) and Hep (heptose) residues and the outer part made of various sugar residues. O-antigen is the most variable part used for serotyping of pathogenic Escherichia coli, where about 170 types are known. All three domains are involved in toxicity, pathogenicity, antimicrobial resistance and other activities.

## KDO2-lipid A biosynthesis, Raetz pathway, LpxL-LpxM type (module M00060, partly present)
(1) UDP-N-acetyl-alpha-D-glucosamine => UDP-3-O-(3-hydroxytetradecanoyl)-N-acetylglucosamine. (3R)-3-Hydroxytetradecanoyl-[acyl-carrier protein] + UDP-N-acetyl-alpha-D-glucosamine <=> Acyl-carrier protein + UDP-3-O-(3-hydroxytetradecanoyl)-N-acetylglucosamine (R04567, EC 2.3.1.129). Catalysed by UDP-N-acetylglucosamine acyltransferase: lpxA (PUV54_13880).
(2) UDP-3-O-(3-hydroxytetradecanoyl)-N-acetylglucosamine => UDP-3-O-(3-hydroxytetradecanoyl)-D-glucosamine. UDP-3-O-(3-hydroxytetradecanoyl)-N-acetylglucosamine + H2O <=> UDP-3-O-(3-hydroxytetradecanoyl)-D-glucosamine + Acetate (R04587, EC 3.5.1.108). Catalysed by UDP-3-O-[3-hydroxymyristoyl] N-acetylglucosamine deacetylase: lpxC (PUV54_10575).
(3) UDP-3-O-(3-hydroxytetradecanoyl)-D-glucosamine => UDP-2,3-bis(3-hydroxytetradecanoyl)glucosamine. UDP-3-O-(3-hydroxytetradecanoyl)-D-glucosamine + (3R)-3-Hydroxytetradecanoyl-[acyl-carrier protein] <=> UDP-2,3-bis(3-hydroxytetradecanoyl)glucosamine + Acyl-carrier protein (R04550, EC 2.3.1.191). Catalysed by UDP-3-O-[3-hydroxymyristoyl] glucosamine N-acyltransferase: lpxD (PUV54_13870).
(4) UDP-2,3-bis(3-hydroxytetradecanoyl)glucosamine => Lipid X. UDP-2,3-bis(3-hydroxytetradecanoyl)glucosamine + H2O <=> UMP + Lipid X (R04549, EC 3.6.1.54). Catalysed by UDP-2,3-diacylglucosamine hydrolase: lpxI (PUV54_13885).
(5) UDP-2,3-bis(3-hydroxytetradecanoyl)glucosamine + Lipid X => Lipid A disaccharide. UDP-2,3-bis(3-hydroxytetradecanoyl)glucosamine + Lipid X <=> UDP + Lipid A disaccharide (R04606, EC 2.4.1.182). Catalysed by lipid-A-disaccharide synthase: lpxB (PUV54_13890).
(6) Lipid A disaccharide => 2,3,2'3'-Tetrakis(3-hydroxytetradecanoyl)-D-glucosaminyl-1,6-beta-D-glucosamine 1,4'-bisphosphate. ATP + Lipid A disaccharide <=> ADP + 2,3,2'3'-Tetrakis(3-hydroxytetradecanoyl)-D-glucosaminyl-1,6-beta-D-glucosamine 1,4'-bisphosphate (R04657, EC 2.7.1.130). Catalysed by tetraacyldisaccharide 4'-kinase: lpxK (PUV54_09730).
(7) 2,3,2'3'-Tetrakis(3-hydroxytetradecanoyl)-D-glucosaminyl-1,6-beta-D-glucosamine 1,4'-bisphosphate => 3-Deoxy-D-manno-octulosonyl-lipid IV(A). 2,3,2'3'-Tetrakis(3-hydroxytetradecanoyl)-D-glucosaminyl-1,6-beta-D-glucosamine 1,4'-bisphosphate + CMP-3-deoxy-D-manno-octulosonate <=> 3-Deoxy-D-manno-octulosonyl-lipid IV(A) + CMP (R04658, EC 2.4.99.12). Catalysed by 3-deoxy-D-manno-octulosonic-acid transferase: PUV54_09735.
(8) 3-Deoxy-D-manno-octulosonyl-lipid IV(A) => KDO2-lipid IVA. 3-Deoxy-D-manno-octulosonyl-lipid IV(A) + CMP-3-deoxy-D-manno-octulosonate <=> KDO2-lipid IVA + CMP (R05074, EC 2.4.99.13). Catalysed by 3-deoxy-D-manno-octulosonic-acid transferase: PUV54_09735.
(9) KDO2-lipid IVA => Lauroyl-KDO2-lipid IV(A). Dodecanoyl-[acyl-carrier protein] + KDO2-lipid IVA <=> Lauroyl-KDO2-lipid IV(A) + Acyl-carrier protein (R05146, EC 2.3.1.241). Catalysed by Kdo2-lipid IVA lauroyltransferase/acyltransferase: PUV54_09725.
(10) Lauroyl-KDO2-lipid IV(A) => KDO2-lipid A. Reaction R05075. No gene is listed for this step.

## Further reactions
- Lipid IVB => Deacyl-lipid IVB. Lipid IVB + H2O <=> Deacyl-lipid IVB + (R)-3-Hydroxymyristic acid (R12198, EC 3.1.1.-). Catalysed by lipid A 3-O-deacylase: PUV54_06575.
- 2,3,2'3'-Tetrakis(3-hydroxytetradecanoyl)-D-glucosaminyl-1,6-beta-D-glucosamine 1,4'-bisphosphate => Deacyl-lipid IVA. 2,3,2'3'-Tetrakis(3-hydroxytetradecanoyl)-D-glucosaminyl-1,6-beta-D-glucosamine 1,4'-bisphosphate + H2O <=> Deacyl-lipid IVA + (R)-3-Hydroxymyristic acid (R12199, EC 3.1.1.-). Catalysed by lipid A 3-O-deacylase: PUV54_06575.
- D-Arabinose 5-phosphate => 3-Deoxy-D-manno-octulosonate 8-phosphate. 3-Deoxy-D-manno-octulosonate 8-phosphate + Orthophosphate <=> Phosphoenolpyruvate + D-Arabinose 5-phosphate + H2O (R03254, EC 2.5.1.55). Catalysed by 2-dehydro-3-deoxyphosphooctonate aldolase (KDO 8-P synthase): kdsA (PUV54_13815).
- 3-Deoxy-D-manno-octulosonate => CMP-3-deoxy-D-manno-octulosonate. CTP + 3-Deoxy-D-manno-octulosonate <=> Diphosphate + CMP-3-deoxy-D-manno-octulosonate (R03351, EC 2.7.7.38). Catalysed by 3-deoxy-manno-octulosonate cytidylyltransferase (CMP-KDO synthetase): kdsB (PUV54_08875).
- Octadecanoyl-[acyl-carrier protein] + H. pylori KDO2-lipid IVA <=> Stearoyl-KDO2-lipid IVA + Acyl-carrier protein (R12193, EC 2.3.1.-). Catalysed by Kdo2-lipid IVA lauroyltransferase/acyltransferase: PUV54_09725.
- D-Arabinose 5-phosphate <=> D-Ribulose 5-phosphate (R01530, EC 5.3.1.13). Catalysed by arabinose-5-phosphate isomerase: PUV54_13810.
- 3-Deoxy-D-manno-octulosonyl-lipid IV(A) + CMP-3-deoxy-D-manno-octulosonate <=> Di[3-deoxy-D-manno-octulosonyl]-lipid IV(A) + CMP (R06285, EC 2.4.99.13). Catalysed by 3-deoxy-D-manno-octulosonic-acid transferase: PUV54_09735.
